EMBL GEMs Micromonospora peucetia DSM 43363: Starch and sucrose metabolism
Organism: Micromonospora peucetia DSM 43363
3 reactions and 3 genes.
The model file names no subsystems; reactions are grouped by the subsystem or pathway that their identifiers have in BiGG, VMH, KEGG or MetaCyc, so a group may be only a fragment of its pathway.

1. Beta-glucosidase (BGLA), EC 3.2.1.74
   H2O + Cellobiose → 2 D-Glucose  (cytosol)
   Genes: WP_091635964.1

2. Alpha glucosidase (MALT), EC 3.2.1.20
   H2O + Maltose → 2 D-Glucose  (cytosol)
   Genes: WP_091628621.1

3. Maltose phosphorylase (MPL), EC 2.4.1.8
   Maltose + Phosphate → D-Glucose + Beta D Glucose 1 phosphate  (cytosol)
   Genes: WP_091623808.1